Organism: Zea mays
Source: MapMan bin assignment (PLAZA 5.0)

Genes assigned to this bin (1):
- LOC103637971 (pentatricopeptide repeat-containing protein At4g30700)

MapMan bin: RNA processing > organelle machinery > RNA modification > C-to-U RNA editing > PPR-type RNA editing factor activities > RNA editing factor (MEF29)
Identifier: 16.11.3.3.4.22
Parent bin: RNA processing > organelle machinery > RNA modification > C-to-U RNA editing > PPR-type RNA editing factor activities
